Organism: Amaranthus hypochondriacus
Source: PlantRegMap
Method: promoter scan with the factor's binding motif, no further support

Genes with the motif in their promoter (226):
AHYPO_000034, AHYPO_000168, AHYPO_000232, AHYPO_000353, AHYPO_000429, AHYPO_000447, AHYPO_000490, AHYPO_000510, AHYPO_000626, AHYPO_000737, AHYPO_000951, AHYPO_001012, AHYPO_001065, AHYPO_001074, AHYPO_001103, AHYPO_001196, AHYPO_001266, AHYPO_001412, AHYPO_001421, AHYPO_001474, AHYPO_001618, AHYPO_001875, AHYPO_001990, AHYPO_002009, AHYPO_002030,
AHYPO_002052, AHYPO_002090, AHYPO_002159, AHYPO_002424, AHYPO_002637, AHYPO_002661, AHYPO_002832, AHYPO_002833, AHYPO_003015, AHYPO_003263, AHYPO_003348, AHYPO_003400, AHYPO_003436, AHYPO_003561, AHYPO_003602, AHYPO_003611, AHYPO_003675, AHYPO_003789, AHYPO_003808, AHYPO_003852, AHYPO_004149, AHYPO_004276, AHYPO_004430, AHYPO_004505, AHYPO_004689,
AHYPO_004992, AHYPO_005039, AHYPO_005109, AHYPO_005119, AHYPO_005132, AHYPO_005179, AHYPO_005239, AHYPO_005338, AHYPO_005454, AHYPO_005587, AHYPO_005591, AHYPO_005592, AHYPO_005926, AHYPO_005974, AHYPO_006289, AHYPO_006342, AHYPO_006721, AHYPO_006895, AHYPO_007286, AHYPO_007560, AHYPO_007570, AHYPO_007590, AHYPO_007612, AHYPO_007651, AHYPO_007730,
AHYPO_007746, AHYPO_007996, AHYPO_008054, AHYPO_008417, AHYPO_008442, AHYPO_008464, AHYPO_008724, AHYPO_008750, AHYPO_009069, AHYPO_009142, AHYPO_009380, AHYPO_009381, AHYPO_009387, AHYPO_009462, AHYPO_009603, AHYPO_009888, AHYPO_009982, AHYPO_010003, AHYPO_010103, AHYPO_010125, AHYPO_010474, AHYPO_010616, AHYPO_010717, AHYPO_010896, AHYPO_010952,
AHYPO_011202, AHYPO_011309, AHYPO_011440, AHYPO_011525, AHYPO_011532, AHYPO_011545, AHYPO_011550, AHYPO_011574, AHYPO_011606, AHYPO_011672, AHYPO_011803, AHYPO_011908, AHYPO_011959, AHYPO_012010, AHYPO_012539, AHYPO_012578, AHYPO_012771, AHYPO_012779, AHYPO_012914, AHYPO_012998, AHYPO_013676, AHYPO_013884, AHYPO_013987, AHYPO_014073, AHYPO_014080,
AHYPO_014104, AHYPO_014509, AHYPO_014679, AHYPO_014763, AHYPO_014770, AHYPO_014806, AHYPO_014857, AHYPO_015023, AHYPO_015093, AHYPO_015191, AHYPO_015250, AHYPO_015280, AHYPO_015469, AHYPO_015473, AHYPO_015506, AHYPO_015645, AHYPO_015713, AHYPO_015787, AHYPO_016030, AHYPO_016044, AHYPO_016144, AHYPO_016300, AHYPO_016503, AHYPO_016580, AHYPO_016642,
AHYPO_016885, AHYPO_016915, AHYPO_016976, AHYPO_017004, AHYPO_017045, AHYPO_017059, AHYPO_017073, AHYPO_017170, AHYPO_017235, AHYPO_017445, AHYPO_017450, AHYPO_017485, AHYPO_017564, AHYPO_017601, AHYPO_017673, AHYPO_017764, AHYPO_017785, AHYPO_017919, AHYPO_018173, AHYPO_018237, AHYPO_018293, AHYPO_018468, AHYPO_018621, AHYPO_018765, AHYPO_018834,
AHYPO_018847, AHYPO_018868, AHYPO_018878, AHYPO_018975, AHYPO_018978, AHYPO_019000, AHYPO_019026, AHYPO_019033, AHYPO_019185, AHYPO_019258, AHYPO_019295, AHYPO_019547, AHYPO_019574, AHYPO_019590, AHYPO_019674, AHYPO_020052, AHYPO_020098, AHYPO_020110, AHYPO_020126, AHYPO_020131, AHYPO_020187, AHYPO_020493, AHYPO_020500, AHYPO_020764, AHYPO_020791,
AHYPO_020798, AHYPO_020799, AHYPO_020813, AHYPO_020930, AHYPO_021044, AHYPO_021074, AHYPO_021093, AHYPO_021249, AHYPO_021259, AHYPO_021321, AHYPO_021481, AHYPO_021639, AHYPO_021691, AHYPO_021971, AHYPO_021993, AHYPO_022198, AHYPO_022206, AHYPO_022257, AHYPO_022306, AHYPO_022504, AHYPO_022505, AHYPO_022515, AHYPO_022550, AHYPO_022574, AHYPO_022674,
AHYPO_022807

Regulon: AHYPO_003348 targets
